Pathway: ABC transporters - Archaeoglobus veneficus
KEGG pathway ave02010
Organism: Archaeoglobus veneficus (Prokaryotes > Archaea > Methanobacteriota > Archaeoglobus)
Genes are placed on KEGG's reference pathway by orthology. The organism may not use every step.
Class: Environmental Information Processing > Membrane transport

The ATP-binding cassette (ABC) transporters form one of the largest known protein families, and are widespread in bacteria, archaea, and eukaryotes. They couple ATP hydrolysis to active transport of a wide variety of substrates such as ions, sugars, lipids, sterols, peptides, proteins, and drugs. The structure of a prokaryotic ABC transporter usually consists of three components; typically two integral membrane proteins each having six transmembrane segments, two peripheral proteins that bind and hydrolyze ATP, and a periplasmic (or lipoprotein) substrate-binding protein. Many of the genes for the three components form operons as in fact observed in many bacterial and archaeal genomes. On the other hand, in a typical eukaryotic ABC transporter, the membrane spanning protein and the ATP-binding protein are fused, forming a multi-domain protein with the membrane-spanning domain (MSD) and the nucleotide-binding domain (NBD).

[Interactions and regulation (reference wiring, genes placed by orthology)]
Orthophosphate is linked to the complex of Arcve_0867 [pstB] + Arcve_0868 [pstA] + Arcve_0869 [pstC] + Arcve_0870 [pstS] (relation type not given).
Molybdate/Tungstate is linked to the complex of Arcve_1749 [wtpC] + Arcve_1748 [wtpB] + Arcve_1747 [wtpA] (relation type not given).
Molybdate is linked to Arcve_0699 [modC] (relation type not given).
Heme is linked to the complex of Arcve_1373 [ccmA] + Arcve_1374 [ccmB] + Arcve_1985 [ccmC]/Arcve_1449 [ccmC] (relation type not given).
L-Valine/L-Leucine/L-Isoleucine is linked to the complex of Arcve_1010 [livF]/Arcve_0820 [livF]/Arcve_1939 [livF] + Arcve_1940 [livG]/Arcve_1005 [livG]/Arcve_0819 [livG] + Arcve_1008 [livM]/Arcve_0816 [livM]/Arcve_1943 [livM] + Arcve_1942 [livH]/Arcve_1007 [livH]/Arcve_0817 [livH] + Arcve_0045 [livK] group (Arcve_0045 [livK], Arcve_1941 [livK], Arcve_1009 [livK], Arcve_0818 [livK]) (relation type not given).
Adenosine/Inosine/Uridine is linked to the complex of Arcve_0447 [bmpA] + Arcve_0448 [nupC] + Arcve_0450 [nupA] + Arcve_0449 [nupB] (relation type not given).
Cobalt ion is linked to the complex of Arcve_0831 [cbiQ]/Arcve_1809 [cbiQ] + Arcve_0833 [cbiM]/Arcve_1811 [cbiM] + Arcve_1808 [cbiO]/Arcve_0830 [cbiO] + Arcve_0832 [cbiN]/Arcve_1810 [cbiN] (relation type not given).
Nickel is linked to the complex of Arcve_0831 [cbiQ]/Arcve_1809 [cbiQ] + Arcve_0833 [cbiM]/Arcve_1811 [cbiM] + Arcve_1808 [cbiO]/Arcve_0830 [cbiO] (relation type not given).
Biotin is linked to Arcve_0249 [bioY] (relation type not given).
Biotin is linked to the complex of Arcve_0247 [ecfT] + Arcve_0248 [ecfA1] + Arcve_0249 [bioY] (relation type not given).

[Genes]
Arcve_1747: tungstate ABC transporter binding protein WtpA [K15495]
Arcve_1748: ABC-type transporter, integral membrane subunit [K15496]
Arcve_1749: Polyamine-transporting ATPase [K15497; EC 7.3.2.5, 7.3.2.6]
Arcve_0699: Polyamine-transporting ATPase [K02017; EC 7.3.2.5]
Arcve_0447: basic membrane lipoprotein [K07335]
Arcve_0449: ABC-type transporter, integral membrane subunit [K23535]
Arcve_0448: ABC-type transporter, integral membrane subunit [K23536]
Arcve_0450: Monosaccharide-transporting ATPase [K23537]
Arcve_0870: phosphate binding protein [K02040]
Arcve_0869: phosphate ABC transporter, inner membrane subunit PstC [K02037]
Arcve_0868: phosphate ABC transporter, inner membrane subunit PstA [K02038]
Arcve_0867: phosphate ABC transporter, ATPase subunit [K02036; EC 7.3.2.1]
Arcve_0045: Extracellular ligand-binding receptor [K01999]
Arcve_1941: Extracellular ligand-binding receptor [K01999]
Arcve_1009: extracellular ligand-binding receptor [K01999]
Arcve_0818: Extracellular ligand-binding receptor [K01999]
Arcve_1942: ABC-type transporter, integral membrane subunit [K01997]
Arcve_1007: ABC-type transporter, integral membrane subunit [K01997]
Arcve_0817: ABC-type transporter, integral membrane subunit [K01997]
Arcve_1008: ABC-type transporter, integral membrane subunit [K01998]
Arcve_0816: ABC-type transporter, integral membrane subunit [K01998]
Arcve_1943: ABC-type transporter, integral membrane subunit [K01998]
Arcve_1940: Monosaccharide-transporting ATPase [K01995]
Arcve_1005: Sulfate-transporting ATPase [K01995]
Arcve_0819: Phosphonate-transporting ATPase [K01995]
Arcve_1010: Phosphonate-transporting ATPase [K01996]
Arcve_0820: Phosphate-transporting ATPase [K01996]
Arcve_1939: Phosphonate-transporting ATPase [K01996]
Arcve_0832: Cobalt transport protein cbiN [K02009]
Arcve_1810: cobalamin biosynthesis protein (CbiM-2) [K02009]
Arcve_0833: cobalamin biosynthesis protein CbiM [K02007]
Arcve_1811: cobalamin (vitamin B12) biosynthesis CbiM protein [K02007]
Arcve_0831: ABC-type transporter, integral membrane subunit [K02008]
Arcve_1809: cobalt ABC transporter, inner membrane subunit CbiQ [K02008]
Arcve_1808: Sulfate-transporting ATPase [K02006]
Arcve_0830: cobalt ABC transporter, ATPase subunit [K02006]
Arcve_0249: BioY protein [K03523]
Arcve_0247: ABC-type transporter, integral membrane subunit [K16785]
Arcve_0248: ABC transporter related protein [K16786; EC 7.-.-.-]
Arcve_1985: hypothetical protein [K02195]
Arcve_1449: cytochrome c assembly protein [K02195]
Arcve_1374: cytochrome c-type biogenesis protein CcmB [K02194]
Arcve_1373: Sulfate-transporting ATPase [K02193; EC 7.6.2.5]
